TRNA-queuosine biosynthesis in Mycobacterium adipatum

Class: tRNA modification. Proteins placed by automatic annotation (unreviewed entries).

Member: tRNA-guanosine(34) preQ1 transglycosylase (EC 2.4.2.29). Genes: tgt (A7U43_05125, A0A172UJ45)
  7-aminomethyl-7-carbaguanine + guanosine(34) in tRNA = 7-aminomethyl-7-carbaguanosine(34) in tRNA + guanine [RHEA:24104]
